AGORA2 Corynebacterium pseudogenitalium ATCC 33035: Fatty acid synthesis
Organism: Corynebacterium pseudogenitalium ATCC 33035
73 reactions and 8 genes.

1. 3-oxoacyl-[acyl-carrier-protein] reductase (n-C10:0) (3OAR100), EC 1.1.1.100
   3-Oxodecanoyl-[acyl-carrier protein] + H+ + NADPH <=> (R)-3-Hydroxydecanoyl-[acyl-carrier protein] + NADP+  (cytosol)
   Genes: HMPREF0305_RS05770 or HMPREF0305_RS05645
   MetaNetX MNXR68183

2. 10-methyl-3-oxo-undecanoyl-ACPNADP+ oxidoreductase (3OAR10M11), EC 1.1.1.100
   10-methyl-3-oxo-undecanoyl-ACP + H+ + NADPH <=> 10-methyl-3-hydroxy-undecanoyl-ACP + NADP+  (cytosol)
   Genes: HMPREF0305_RS05770 or HMPREF0305_RS05645
   MetaNetX MNXR27696

3. 3-oxoacyl-[acyl-carrier-protein] reductase (n-C12:0) (3OAR120), EC 1.1.1.100
   3-Oxododecanoyl-[acyl-carrier protein] + H+ + NADPH <=> (R)-3-Hydroxydodecanoyl-[acyl-carrier protein] + NADP+  (cytosol)
   Genes: HMPREF0305_RS05770 or HMPREF0305_RS05645
   MetaNetX MNXR68184

4. 12-methyl-3-oxo-tridecanoyl-ACPNADP+ oxidoreductase (3OAR12M13), EC 1.1.1.100
   12-methyl-3-oxo-tridecanoyl-ACP + H+ + NADPH <=> 12-methyl-3-hydroxy-tridecanoyl-ACP + NADP+  (cytosol)
   Genes: HMPREF0305_RS05645 or HMPREF0305_RS05770
   MetaNetX MNXR27700

5. 3-oxoacyl-[acyl-carrier-protein] reductase (n-C14:0) (3OAR140), EC 1.1.1.100
   3-Oxotetradecanoyl-[acyl-carrier protein] + H+ + NADPH <=> (R)-3-Hydroxytetradecanoyl-[acyl-carrier protein] + NADP+  (cytosol)
   Genes: HMPREF0305_RS05770 or HMPREF0305_RS05645
   MetaNetX MNXR68185

6. 14-methyl-3-oxo-pentadecanoyl-ACPNADP+ oxidoreductase (3OAR14M15), EC 1.1.1.100
   14-methyl-3-oxo-pentadecanoyl-ACP + H+ + NADPH <=> 14-methyl-3-hydroxy-pentadecanoyl-ACP + NADP+  (cytosol)
   Genes: HMPREF0305_RS05645 or HMPREF0305_RS05770
   MetaNetX MNXR27704

7. 3-oxoacyl-[acyl-carrier-protein] reductase (n-C16:0) (3OAR160), EC 1.1.1.100
   3-Oxohexadecanoyl-[acyl-carrier protein] + H+ + NADPH <=> R-3-hydroxypalmitoyl-[acyl-carrier protein] + NADP+  (cytosol)
   Genes: HMPREF0305_RS05770 or HMPREF0305_RS05645
   MetaNetX MNXR68186

8. 3-oxoacyl-[acyl-carrier-protein] reductase (n-C18:0) (3OAR180), EC 1.1.1.100
   3-Oxooctadecanoyl-[acyl-carrier protein] + H+ + NADPH <=> (R)-3-Hydroxyoctadecanoyl-[acyl-carrier protein] + NADP+  (cytosol)
   Genes: HMPREF0305_RS05770 or HMPREF0305_RS05645
   MetaNetX MNXR27735

9. 3-oxoacyl-[acyl-carrier-protein] reductase (n-C4:0) (3OAR40), EC 1.1.1.100
   Acetoacetyl-ACP + H+ + NADPH <=> (3R)-3-Hydroxyacyl-[acyl-carrier protein] + NADP+  (cytosol)
   Genes: HMPREF0305_RS05770 or HMPREF0305_RS05645
   MetaNetX MNXR74285

10. 4-methyl-3-oxo-pentanoyl-ACPNADP+ oxidoreductase (3OAR4M5), EC 1.1.1.100
   4-methyl-3-oxo-pentanoyl-ACP + H+ + NADPH <=> 4-methyl-3-hydroxy-pentanoyl-ACP + NADP+  (cytosol)
   Genes: HMPREF0305_RS05645 or HMPREF0305_RS05770
   MetaNetX MNXR27684

11. 3-oxoacyl-[acyl-carrier-protein] reductase (n-C6:0) (3OAR60), EC 1.1.1.100
   3-Oxohexanoyl-[acyl-carrier protein] + H+ + NADPH <=> (R)-3-Hydroxyhexanoyl-[acyl-carrier protein] + NADP+  (cytosol)
   Genes: HMPREF0305_RS05770 or HMPREF0305_RS05645
   MetaNetX MNXR68190

12. 6-methyl-3-oxo-heptanoyl-ACPNADP+ oxidoreductase (3OAR6M7), EC 1.1.1.100
   6-methyl-3-oxo-heptanoyl-ACP + H+ + NADPH <=> 6-methyl-3-hydroxy-heptanoyl-ACP + NADP+  (cytosol)
   Genes: HMPREF0305_RS05645 or HMPREF0305_RS05770
   MetaNetX MNXR27688

13. 3-oxoacyl-[acyl-carrier-protein] reductase (n-C8:0) (3OAR80), EC 1.1.1.100
   3-Oxooctanoyl-[acyl-carrier protein] + H+ + NADPH <=> (R)-3-Hydroxyoctanoyl-[acyl-carrier protein] + NADP+  (cytosol)
   Genes: HMPREF0305_RS05770 or HMPREF0305_RS05645
   MetaNetX MNXR68191

14. 8-methyl-3-oxo-nonanoyl-ACPNADP+ oxidoreductase (3OAR8M9), EC 1.1.1.100
   8-methyl-3-oxo-nonanoyl-ACP + H+ + NADPH <=> 8-methyl-3-hydroxy-nonanoyl-ACP + NADP+  (cytosol)
   Genes: HMPREF0305_RS05770 or HMPREF0305_RS05645
   MetaNetX MNXR27692

15. 3-methylbutanoyl-ACPmalonyl-[acyl-carrier-protein] C-acyltransferase (decarboxylating) (3OAS3M4), EC 2.3.1.41
   3-methylbutanoyl-ACP,isovaleryl-ACP + H+ + Malonyl-[acyl-carrier protein] => 5-methyl-3-oxo-hexanoyl-ACP + acyl carrier protein + CO2  (cytosol)
   MetaNetX MNXR47561

16. 5-methyl-3-oxo-hexanoyl-ACPNADP+ oxidoreductase (3OAR5M6), EC 1.1.1.100
   5-methyl-3-oxo-hexanoyl-ACP + H+ + NADPH <=> 5-methyl-3-hydroxy-hexanoyl-ACP + NADP+  (cytosol)
   Genes: HMPREF0305_RS05770 or HMPREF0305_RS05645
   MetaNetX MNXR27659

17. 5-methyl-3-hydroxy-hexanoyl-ACP hydro-lyase (3HAD5M6), EC 4.2.1.59
   5-methyl-3-hydroxy-hexanoyl-ACP => 5-methyl-trans-hex-2-enoyl-ACP + H2O  (cytosol)
   MetaNetX MNXR27660

18. 5mthex2eACP[c][e]:nad[c]P+ oxidoreductase (A-specific) (EAR5M6), EC 1.3.1.10
   5-methyl-trans-hex-2-enoyl-ACP + H+ + NADPH => 5-methyl-hexanoyl-ACP + NADP+  (cytosol)
   MetaNetX MNXR27661

19. 5-methyl-hexanoyl-ACPmalonyl-[acyl-carrier-protein] C-acyltransferase (decarboxylating) (3OAS5M6), EC 2.3.1.41
   5-methyl-hexanoyl-ACP + H+ + Malonyl-[acyl-carrier protein] => 7-methyl-3-oxo-octanoyl-ACP + acyl carrier protein + CO2  (cytosol)
   MetaNetX MNXR47562

20. 7-methyl-3-oxo-octanoyl-ACPNADP+ oxidoreductase (3OAR7M8), EC 1.1.1.100
   7-methyl-3-oxo-octanoyl-ACP + H+ + NADPH <=> 7-methyl-3-hydroxy-octanoyl-ACP + NADP+  (cytosol)
   Genes: HMPREF0305_RS05645 or HMPREF0305_RS05770
   MetaNetX MNXR27663

21. 7-methyl-3-hydroxy-octanoyl-ACP hydro-lyase (3HAD7M8), EC 4.2.1.59
   7-methyl-3-hydroxy-octanoyl-ACP => 7-methyl-trans-oct-2-enoyl-ACP + H2O  (cytosol)
   MetaNetX MNXR27664

22. 7mtoct2eACP[c][e]:nad[c]P+ oxidoreductase (A-specific) (EAR7M8), EC 1.3.1.10
   7-methyl-trans-oct-2-enoyl-ACP + H+ + NADPH => 7-methyl-octanoyl-ACP + NADP+  (cytosol)
   MetaNetX MNXR27665

23. 7-methyl-octanoyl-ACPmalonyl-[acyl-carrier-protein] C-acyltransferase (decarboxylating) (3OAS7M8), EC 2.3.1.41
   7-methyl-octanoyl-ACP + H+ + Malonyl-[acyl-carrier protein] => 9-methyl-3-oxo-decanoyl-ACP + acyl carrier protein + CO2  (cytosol)
   MetaNetX MNXR47563

24. 9-methyl-3-oxo-decanoyl-ACPNADP+ oxidoreductase (3OAR9M10), EC 1.1.1.100
   9-methyl-3-oxo-decanoyl-ACP + H+ + NADPH <=> 9-methyl-3-hydroxy-decanoyl-ACP + NADP+  (cytosol)
   Genes: HMPREF0305_RS05645 or HMPREF0305_RS05770
   MetaNetX MNXR27667

25. 9-methyl-3-hydroxy-decanoyl-ACP hydro-lyase (3HAD9M10), EC 4.2.1.59
   9-methyl-3-hydroxy-decanoyl-ACP => 9-methyl-trans-dec-2-enoyl-ACP + H2O  (cytosol)
   MetaNetX MNXR27668

26. 9mtdec2eACP[c][e]:nad[c]P+ oxidoreductase (A-specific (EAR9M10), EC 1.3.1.10
   9-methyl-trans-dec-2-enoyl-ACP + H+ + NADPH => 9-methyl-decanoyl-ACP + NADP+  (cytosol)
   MetaNetX MNXR27669

27. 9-methyl-decanoyl-ACPmalonyl-[acyl-carrier-protein] C-acyltransferase (decarboxylating) (3OAS9M10), EC 2.3.1.41
   9-methyl-decanoyl-ACP + H+ + Malonyl-[acyl-carrier protein] => 11-methyl-3-oxo-dodecanoyl-ACP + acyl carrier protein + CO2  (cytosol)
   MetaNetX MNXR47564

28. 11-methyl-3-oxo-dodecanoyl-ACPNADP+ oxidoreductase (3OAR11M12), EC 1.1.1.100
   11-methyl-3-oxo-dodecanoyl-ACP + H+ + NADPH <=> 11-methyl-3-hydroxy-dodecanoyl-ACP + NADP+  (cytosol)
   Genes: HMPREF0305_RS05645 or HMPREF0305_RS05770
   MetaNetX MNXR27671

29. 11-methyl-3-hydroxy-dodecanoyl-ACP hydro-lyase (3HAD11M12), EC 4.2.1.59
   11-methyl-3-hydroxy-dodecanoyl-ACP => 11-methyl-trans-dodec-2-enoyl-ACP + H2O  (cytosol)
   MetaNetX MNXR27672

30. 11mtddec2eACP[c][e]:nad[c]P+ oxidoreductase (A-specific) (EAR11M12), EC 1.3.1.10
   11-methyl-trans-dodec-2-enoyl-ACP + H+ + NADPH => 11-methyl-dodecanoyl-ACP + NADP+  (cytosol)
   MetaNetX MNXR27673

31. 11-methyl-dodecanoyl-ACPmalonyl-[acyl-carrier-protein] C-acyltransferase (decarboxylating) (3OAS11M12), EC 2.3.1.41
   11-methyl-dodecanoyl-ACP + H+ + Malonyl-[acyl-carrier protein] => 13-methyl-3-oxo-tetra-decanoyl-ACP + acyl carrier protein + CO2  (cytosol)
   MetaNetX MNXR47565

32. 13-methyl-3-oxo-tetra-decanoyl-ACPNADP+ oxidoreductase (3OAR13M14), EC 1.1.1.100
   13-methyl-3-oxo-tetra-decanoyl-ACP + H+ + NADPH <=> 13-methyl-3-hydroxy-tetra-decanoyl-ACP + NADP+  (cytosol)
   Genes: HMPREF0305_RS05770 or HMPREF0305_RS05645
   MetaNetX MNXR27675

33. 13-methyl-3-hydroxy-tetra-decanoyl-ACP hydro-lyase (3HAD13M14), EC 4.2.1.59
   13-methyl-3-hydroxy-tetra-decanoyl-ACP => 13-methyl-trans-tetra-dec-2-enoyl-ACP + H2O  (cytosol)
   MetaNetX MNXR27676

34. 13mtmrs2eACP[c][e]:nad[c]P+ oxidoreductase (A-specific) (EAR13M14), EC 1.3.1.10
   13-methyl-trans-tetra-dec-2-enoyl-ACP + H+ + NADPH => 13-methyl-tetra-decanoyl-ACP + NADP+  (cytosol)
   MetaNetX MNXR27677

35. 13-methyl-tetra-decanoyl-ACPmalonyl-[acyl-carrier-protein] C-acyltransferase (decarboxylating) (3OAS13M14), EC 2.3.1.41
   13-methyl-tetra-decanoyl-ACP + H+ + Malonyl-[acyl-carrier protein] => 15-methyl-3-oxo-hexa-decanoyl-ACP + acyl carrier protein + CO2  (cytosol)
   MetaNetX MNXR47566

36. 15-methyl-3-oxo-hexa-decanoyl-ACPNADP+ oxidoreductase (3OAR15M16), EC 1.1.1.100
   15-methyl-3-oxo-hexa-decanoyl-ACP + H+ + NADPH <=> 15-methyl-3-hydroxy-hexa-decanoyl-ACP + NADP+  (cytosol)
   Genes: HMPREF0305_RS05770 or HMPREF0305_RS05645
   MetaNetX MNXR27679

37. 15-methyl-3-hydroxy-hexa-decanoyl-ACP hydro-lyase (3HAD15M16), EC 4.2.1.59
   15-methyl-3-hydroxy-hexa-decanoyl-ACP => 15-methyl-trans-hexa-dec-2-enoyl-ACP + H2O  (cytosol)
   MetaNetX MNXR27680

38. 15mtpalm2eACP[c][e]:nad[c]P+ oxidoreductase (A-specific) (EAR15M16), EC 1.3.1.10
   15-methyl-trans-hexa-dec-2-enoyl-ACP + H+ + NADPH => 15-methyl-hexa-decanoyl-ACP + NADP+  (cytosol)
   MetaNetX MNXR27681

39. 4-methyl-3-oxo-hexanoyl-ACPmalonyl-[acyl-carrier-protein] C-acyltransferase (decarboxylating) (3OAS4M3O6), EC 2.3.1.41
   2-methylbutanoyl-ACP,2-methylbutyryl-ACP + H+ + Malonyl-[acyl-carrier protein] => 4-methyl-3-oxo-hexanoyl-ACP + acyl carrier protein + CO2  (cytosol)
   MetaNetX MNXR47554

40. 4-methyl-3-oxo-hexanoyl-ACPNADP+ oxidoreductase (3OAR4M6), EC 1.1.1.100
   4-methyl-3-oxo-hexanoyl-ACP + H+ + NADPH <=> 4-methyl-3-hydroxy-hexanoyl-ACP + NADP+  (cytosol)
   Genes: HMPREF0305_RS05770 or HMPREF0305_RS05645
   MetaNetX MNXR27634

41. 4-methyl-3-hydroxy-hexanoyl-ACP hydro-lyase (3HAD4M6), EC 4.2.1.59
   4-methyl-3-hydroxy-hexanoyl-ACP => 4-methyl-trans-hex-2-enoyl-ACP + H2O  (cytosol)
   MetaNetX MNXR27635

42. 4mthex2eACP[c][e]:nad[c]P+ oxidoreductase (A-specific) (EAR4M6), EC 1.3.1.10
   4-methyl-trans-hex-2-enoyl-ACP + H+ + NADPH => 4-methyl-hexanoyl-ACP + NADP+  (cytosol)
   MetaNetX MNXR27636

43. 4-methyl-hexanoyl-ACPmalonyl-[acyl-carrier-protein] C-acyltransferase (decarboxylating) (3OAS4M6), EC 2.3.1.41
   4-methyl-hexanoyl-ACP + H+ + Malonyl-[acyl-carrier protein] => 6-methyl-3-oxo-octanoyl-ACP + acyl carrier protein + CO2  (cytosol)
   MetaNetX MNXR47555

44. 6-methyl-3-oxo-octanoyl-ACPNADP+ oxidoreductase (3OAR6M8), EC 1.1.1.100
   6-methyl-3-oxo-octanoyl-ACP + H+ + NADPH <=> 6-methyl-3-hydroxy-octanoyl-ACP + NADP+  (cytosol)
   Genes: HMPREF0305_RS05770 or HMPREF0305_RS05645
   MetaNetX MNXR27638

45. 6-methyl-3-hydroxy-octanoyl-ACP hydro-lyase (3HAD6M8), EC 4.2.1.59
   6-methyl-3-hydroxy-octanoyl-ACP => 6-methyl-trans-oct-2-enoyl-ACP + H2O  (cytosol)
   MetaNetX MNXR27639

46. 6mtoct2eACP[c][e]:nad[c]P+ oxidoreductase (A-specific) (EAR6M8), EC 1.3.1.10
   6-methyl-trans-oct-2-enoyl-ACP + H+ + NADPH => 6-methyl-octanoyl-ACP + NADP+  (cytosol)
   MetaNetX MNXR27640

47. 6-methyl-octanoyl-ACPmalonyl-[acyl-carrier-protein] C-acyltransferase (decarboxylating) (3OAS6M8), EC 2.3.1.41
   6-methyl-octanoyl-ACP + H+ + Malonyl-[acyl-carrier protein] => 8-methyl-3-oxo-decanoyl-ACP + acyl carrier protein + CO2  (cytosol)
   MetaNetX MNXR47556

48. 8-methyl-3-oxo-decanoyl-ACPNADP+ oxidoreductase (3OAR8M10), EC 1.1.1.100
   8-methyl-3-oxo-decanoyl-ACP + H+ + NADPH <=> 8-methyl-3-hydroxy-decanoyl-ACP + NADP+  (cytosol)
   Genes: HMPREF0305_RS05645 or HMPREF0305_RS05770
   MetaNetX MNXR27642

49. 8-methyl-3-hydroxy-decanoyl-ACP hydro-lyase (3HAD8M10), EC 4.2.1.59
   8-methyl-3-hydroxy-decanoyl-ACP => 8-methyl-trans-dec-2-enoyl-ACP + H2O  (cytosol)
   MetaNetX MNXR27643

50. 8mtdec2eACP[c][e]:nad[c]P+ oxidoreductase (A-specific) (EAR8M10), EC 1.3.1.10
   8-methyl-trans-dec-2-enoyl-ACP + H+ + NADPH => 8-methyl-decanoyl-ACP + NADP+  (cytosol)
   MetaNetX MNXR27644

51. 8-methyl-decanoyl-ACPmalonyl-[acyl-carrier-protein] C-acyltransferase (decarboxylating) (3OAS8M10), EC 2.3.1.41
   8-methyl-decanoyl-ACP + H+ + Malonyl-[acyl-carrier protein] => 10-methyl-3-oxo-dodecanoyl-ACP + acyl carrier protein + CO2  (cytosol)
   MetaNetX MNXR47557

52. 10-methyl-3-oxo-dodecanoyl-ACPNADP+ oxidoreductase (3OAR10M12), EC 1.1.1.100
   10-methyl-3-oxo-dodecanoyl-ACP + H+ + NADPH <=> 10-methyl-3-hydroxy-dodecanoyl-ACP + NADP+  (cytosol)
   Genes: HMPREF0305_RS05770 or HMPREF0305_RS05645
   MetaNetX MNXR27646

53. 10-methyl-3-hydroxy-dodecanoyl-ACP hydro-lyase (3HAD10M12), EC 4.2.1.59
   10-methyl-3-hydroxy-dodecanoyl-ACP => 10-methyl-trans-dodec-2-enoyl-ACP + H2O  (cytosol)
   MetaNetX MNXR27647

54. 10mtddec2eACP[c][e]:nad[c]P+ oxidoreductase (A-specific) (EAR10M12), EC 1.3.1.10
   10-methyl-trans-dodec-2-enoyl-ACP + H+ + NADPH => 10-methyl-dodecanoyl-ACP + NADP+  (cytosol)
   MetaNetX MNXR27648

55. 10-methyl-dodecanoyl-ACPmalonyl-[acyl-carrier-protein] C-acyltransferase (decarboxylating) (3OAS10M12), EC 2.3.1.41
   10-methyl-dodecanoyl-ACP + H+ + Malonyl-[acyl-carrier protein] => 12-methyl-3-oxo-tetra-decanoyl-ACP + acyl carrier protein + CO2  (cytosol)
   MetaNetX MNXR47558

56. 12-methyl-3-oxo-tetra-decanoyl-ACPNADP+ oxidoreductase (3OAR12M14), EC 1.1.1.100
   12-methyl-3-oxo-tetra-decanoyl-ACP + H+ + NADPH <=> 12-methyl-3-hydroxy-tetra-decanoyl-ACP + NADP+  (cytosol)
   Genes: HMPREF0305_RS05645 or HMPREF0305_RS05770
   MetaNetX MNXR27650

57. 12-methyl-3-hydroxy-tetra-decanoyl-ACP hydro-lyase (3HAD12M14), EC 4.2.1.59
   12-methyl-3-hydroxy-tetra-decanoyl-ACP => 12-methyl-trans-tetra-dec-2-enoyl-ACP + H2O  (cytosol)
   MetaNetX MNXR27651

58. 12mtmrs2eACP[c][e]:nad[c]P+ oxidoreductase (A-specific) (EAR12M14), EC 1.3.1.10
   12-methyl-trans-tetra-dec-2-enoyl-ACP + H+ + NADPH => 12-methyl-tetra-decanoyl-ACP + NADP+  (cytosol)
   MetaNetX MNXR27652

59. 12-methyl-tetra-decanoyl-ACPmalonyl-[acyl-carrier-protein] C-acyltransferase (decarboxylating) (3OAS12M14), EC 2.3.1.41
   12-methyl-tetra-decanoyl-ACP + H+ + Malonyl-[acyl-carrier protein] => 14-methyl-3-oxo-hexa-decanoyl-ACP + acyl carrier protein + CO2  (cytosol)
   MetaNetX MNXR47559

60. 14-methyl-3-oxo-hexa-decanoyl-ACPNADP+ oxidoreductase (3OAR14M16), EC 1.1.1.100
   14-methyl-3-oxo-hexa-decanoyl-ACP + H+ + NADPH <=> 14-methyl-3-hydroxy-hexa-decanoyl-ACP + NADP+  (cytosol)
   Genes: HMPREF0305_RS05645 or HMPREF0305_RS05770
   MetaNetX MNXR27654

61. 14-methyl-3-hydroxy-hexa-decanoyl-ACP hydro-lyase (3HAD14M16), EC 4.2.1.59
   14-methyl-3-hydroxy-hexa-decanoyl-ACP => 14-methyl-trans-hexa-dec-2-enoyl-ACP + H2O  (cytosol)
   MetaNetX MNXR27655

62. 14mtpalm2eACP[c][e]:nad[c]P+ oxidoreductase (A-specific) (EAR14M16), EC 1.3.1.10
   14-methyl-trans-hexa-dec-2-enoyl-ACP + H+ + NADPH => 14-methyl-hexa-decanoyl-ACP + NADP+  (cytosol)
   MetaNetX MNXR27656

63. Fatty-Acid- Coenzyme A Ligase (Tetradecanoate) (FACOAL140i), EC 6.2.1.3
   ATP + CoA + tetradecanoate (n-C14:0) => AMP + Diphosphate + Tetradecanoyl-CoA (n-C14:0CoA)  (cytosol)
   Genes: HMPREF0305_RS02065 or HMPREF0305_RS02215 or HMPREF0305_RS02060 or HMPREF0305_RS09625 or HMPREF0305_RS06115 or HMPREF0305_RS02050

64. C160 Fatty Acid Activation (FACOAL160i), EC 6.2.1.3
   ATP + CoA + Hexadecanoate (n-C16:0) => AMP + Palmitoyl-CoA (n-C16:0CoA) + Diphosphate  (cytosol)
   Genes: HMPREF0305_RS06115 or HMPREF0305_RS09625 or HMPREF0305_RS02050 or HMPREF0305_RS02065 or HMPREF0305_RS02215 or HMPREF0305_RS02060

65. Fatty-Acid- Coenzyme A Ligase (Hexadecenoate) (FACOAL161)
   ATP + CoA + Hexadecenoate (n-C16:1) <=> AMP + Hexadecenoyl-CoA (n-C16:1CoA) + Diphosphate  (cytosol)
   Genes: HMPREF0305_RS02065 or HMPREF0305_RS02215 or HMPREF0305_RS02060 or HMPREF0305_RS09625 or HMPREF0305_RS06115 or HMPREF0305_RS02050
   MetaNetX MNXR99156

66. C180 Fatty Acid Activation (FACOAL180i), EC 6.2.1.3
   ATP + CoA + octadecanoate (n-C18:0) => AMP + Diphosphate + Stearoyl-CoA (n-C18:0CoA)  (cytosol)
   Genes: HMPREF0305_RS02050 or HMPREF0305_RS09625 or HMPREF0305_RS06115 or HMPREF0305_RS02060 or HMPREF0305_RS02215 or HMPREF0305_RS02065

67. C181 Fatty Acid Activation (FACOAL181i), EC 6.2.1.3
   ATP + CoA + octadecenoate (n-C18:1) => AMP + Octadecenoyl-CoA (n-C18:1CoA) + Diphosphate  (cytosol)
   Genes: HMPREF0305_RS02050 or HMPREF0305_RS09625 or HMPREF0305_RS06115 or HMPREF0305_RS02215 or HMPREF0305_RS02060 or HMPREF0305_RS02065

68. fatty-acid--CoA ligase (ANTEISO15) (FACOALAI15), EC 6.2.1.3
   ATP + CoA + Fatty acid (Anteiso-C15:0) <=> fa4coa,Anteiso-C15:0 CoA Anteisopentadecanoyl-CoA + AMP + Diphosphate  (cytosol)
   Genes: HMPREF0305_RS02065 or HMPREF0305_RS02060 or HMPREF0305_RS02215 or HMPREF0305_RS09625 or HMPREF0305_RS06115 or HMPREF0305_RS02050
   MetaNetX MNXR27602

69. fatty-acid--CoA ligase (ANTEISO17) (FACOALAI17), EC 6.2.1.3
   ATP + CoA + Fatty acid (Anteiso-C17:0) <=> fa12coa,Anteiso-C17:0 CoA Anteisoheptadecanoyl-CoA + AMP + Diphosphate  (cytosol)
   Genes: HMPREF0305_RS02065 or HMPREF0305_RS02060 or HMPREF0305_RS02215 or HMPREF0305_RS06115 or HMPREF0305_RS09625 or HMPREF0305_RS02050
   MetaNetX MNXR27605

70. fatty-acid--CoA ligase (ISO14) (FACOALI14), EC 6.2.1.3
   ATP + CoA + Fatty acid (Iso-C14:0) <=> AMP + fa1coa,Iso-C14:0 CoA Isotetradecanoyl-CoA + Diphosphate  (cytosol)
   Genes: HMPREF0305_RS06115 or HMPREF0305_RS09625 or HMPREF0305_RS02050 or HMPREF0305_RS02065 or HMPREF0305_RS02215 or HMPREF0305_RS02060
   MetaNetX MNXR27601

71. fatty-acid--CoA ligase (ISO15) (FACOALI15), EC 6.2.1.3
   ATP + CoA + Fatty acid (Iso-C15:0) <=> AMP + fa3coa,Iso-C15:0 CoA Isopentadecanoyl-CoA + Diphosphate  (cytosol)
   Genes: HMPREF0305_RS02050 or HMPREF0305_RS06115 or HMPREF0305_RS09625 or HMPREF0305_RS02215 or HMPREF0305_RS02060 or HMPREF0305_RS02065
   MetaNetX MNXR27603

72. fatty-acid--CoA ligase (ISO16) (FACOALI16), EC 6.2.1.3
   ATP + CoA + Fatty acid (iso-C16:0) <=> AMP + fa6coa,Iso-C16:0 CoA Isohexadecanoyl-CoA + Diphosphate  (cytosol)
   Genes: HMPREF0305_RS02060 or HMPREF0305_RS02215 or HMPREF0305_RS02065 or HMPREF0305_RS02050 or HMPREF0305_RS09625 or HMPREF0305_RS06115
   MetaNetX MNXR27604

73. fatty-acid--CoA ligase (ISO17) (FACOALI17), EC 6.2.1.3
   ATP + CoA + Fatty acid (Iso-C17:0) <=> AMP + fa11coa, Iso-C17:0 CoA Isoheptadecanoyl-CoA + Diphosphate  (cytosol)
   Genes: HMPREF0305_RS02060 or HMPREF0305_RS02215 or HMPREF0305_RS02065 or HMPREF0305_RS02050 or HMPREF0305_RS06115 or HMPREF0305_RS09625
   MetaNetX MNXR27606